Cytoskeleton in muscle cells - Cercospora beticola
KEGG pathway cbet04820
Organism: Cercospora beticola (Eukaryotes > Fungi > Ascomycetes > Dothideomycetes)
Genes are placed on KEGG's reference pathway by orthology. The organism may not use every step.
Class: Cellular Processes > Cell motility

Genes:
CB0940_08678: Sodium/potassium-transporting ATPase subunit alpha [K01539; EC 7.2.2.13]
CB0940_08029: Myosin type-2 heavy chain 1 [K10352]
CB0940_01779: F-actin-capping protein subunit alpha [K10364]
CB0940_04494: F-actin-capping protein subunit beta [K10365]
CB0940_11203: Enolase [K01689; EC 4.2.1.11]
CB0940_01711: AMP deaminase [K01490; EC 3.5.4.6]
